A KEGG organism pathway
Organism: Ignisphaera aggregans (Prokaryotes > Archaea > Thermoproteota > Ignisphaera)
The steps and any description are KEGG's general ones. This genome's genes are matched to them by orthology.

Reactions
- L-Methionine => S-Adenosyl-L-methionine. Orthophosphate + Diphosphate + S-Adenosyl-L-methionine <=> ATP + L-Methionine + H2O (R00177, EC 2.5.1.6). Catalysed by S-adenosylmethionine synthetase: Igag_1529.
- cis-beta-D-Glucosyl-2-hydroxycinnamate => cis-2-Hydroxycinnamate. cis-beta-D-Glucosyl-2-hydroxycinnamate + H2O <=> cis-2-Hydroxycinnamate + D-Glucose (R04998, EC 3.2.1.21). Catalysed by beta-glucosidase: Igag_0910, Igag_1800.

This pathway is Biosynthesis of various plant secondary metabolites - Ignisphaera aggregans.
KEGG pathway iag00999
Class: Metabolism > Biosynthesis of other secondary metabolites
